Lanosterol biosynthesis in Betta splendens

Class: Terpene metabolism. Proteins placed by automatic annotation (unreviewed entries).

Sub-pathway: lanosterol from farnesyl diphosphate
Step 1 of 3: squalene synthase (EC 2.5.1.21). Genes: fdft1 (A0A6P7LTY5)
  2 (2E,6E)-farnesyl diphosphate + NADH + H(+) = squalene + 2 diphosphate + NAD(+) [RHEA:32299]
  2 (2E,6E)-farnesyl diphosphate + NADPH + H(+) = squalene + 2 diphosphate + NADP(+) [RHEA:32295]
  presqualene diphosphate + NADPH + H(+) = squalene + diphosphate + NADP(+) [RHEA:22232]
  2 (2E,6E)-farnesyl diphosphate = presqualene diphosphate + diphosphate [RHEA:22672]
  presqualene diphosphate + NADH + H(+) = squalene + diphosphate + NAD(+) [RHEA:22228]
Step 1 of 3: squalene synthase (EC 2.5.1.21). Genes: fdft1 (A0A6P7LTQ9)
  2 (2E,6E)-farnesyl diphosphate + NADH + H(+) = squalene + 2 diphosphate + NAD(+) [RHEA:32299]
  2 (2E,6E)-farnesyl diphosphate + NADPH + H(+) = squalene + 2 diphosphate + NADP(+) [RHEA:32295]
  2 (2E,6E)-farnesyl diphosphate = presqualene diphosphate + diphosphate [RHEA:22672]
  presqualene diphosphate + NADH + H(+) = squalene + diphosphate + NAD(+) [RHEA:22228]
  presqualene diphosphate + NADPH + H(+) = squalene + diphosphate + NADP(+) [RHEA:22232]
Step 2 of 3: squalene monooxygenase (EC 1.14.14.17). Genes: sqlea (A0A6P7KXK5)
  squalene + reduced [NADPH--hemoprotein reductase] + O2 = (S)-2,3-epoxysqualene + oxidized [NADPH--hemoprotein reductase] + H2O + H(+) [RHEA:25282]
